cokagem C.okamuranus carotenoid curated: jasmonic acid biosynthesis
Organism: Cladosiphon okamuranus
16 reactions and 35 genes.

reaction | equation | compartment | EC | gene rule | PMID
8-[(1R,2R)-3-oxo-2-{(Z)-pent-2-enyl}cyclopentyl]octanoate:NADP+ | NADPH + H+ + 12-oxo-cis-10,15-phytodienoate → 3-oxo-2-(cis-2'-pentenyl)-cyclopentane-1-octanoate + NADP+ | cytosol | - | (g16237.t1) or (g8924.t1) | -
fatty-acyl coenzyme A oxidase | oxygen + 3-oxo-2-(cis-2'-pentenyl)-cyclopentane-1-octanoyl-CoA → hydrogen peroxide + 3-oxo-2-(cis-2'-pentenyl)-cyclopentane-1-(E-octa-2-enoyl)-CoA | cytosol | - | (g5605.t1) or (g7974.t1) or (g7974.t2) or (g18806.t1) or (g18806.t3) or (g18806.t2) | -
OPC8-trans-2-enoyl-CoA hydratase | H2O + 3-oxo-2-(cis-2'-pentenyl)-cyclopentane-1-(E-octa-2-enoyl)-CoA → 3-oxo-2-(cis-2'-pentenyl)-cyclopentane-1-(3R-hydroxyoctanoyl)-CoA | cytosol | - | (g14423.t1) or (g7189.t1) or (g3371.t1) or (g10495.t1) or (g10495.t2) or (g13924.t1) or (g15746.t1) or (g3370.t1) or (g10722.t1) or (g13924.t2) | -
3-hydroxyacyl-CoA dehydrogenase | 3-oxo-2-(cis-2'-pentenyl)-cyclopentane-1-(3R-hydroxyoctanoyl)-CoA + NAD+ → NADH + 3-oxo-2-(cis-2'-pentenyl)-cyclopentane-1-(3-oxooctanoyl)-CoA + H+ | cytosol | - | (g3371.t1) or (g12553.t1) or (g3527.t1) or (g7899.t1) or (g17267.t1) or (g14423.t1) or (g10833.t1) or (g10495.t1) or (g10495.t2) or (g3370.t1) | -
3-oxoacyl CoA thiolase | CoA + 3-oxo-2-(cis-2'-pentenyl)-cyclopentane-1-(3-oxooctanoyl)-CoA → 3-oxo-2-(cis-2'-pentenyl)-cyclopentane-1-hexanoyl-CoA + acetyl-CoA | cytosol | - | (g14099.t1) or (g17267.t1) or (g13201.t1) or (g7984.t1) | -
fatty-acyl coenzyme A oxidase | oxygen + 3-oxo-2-(cis-2'-pentenyl)-cyclopentane-1-hexanoyl-CoA → 3-oxo-2-(cis-2'-pentenyl)-cyclopentane-1-(E-hexa-2-enoyl)-CoA + hydrogen peroxide | cytosol | - | (g5605.t1) or (g7974.t1) or (g7974.t2) or (g18806.t1) or (g18806.t3) or (g18806.t2) | -
enoyl-CoA hydratase | H2O + 3-oxo-2-(cis-2'-pentenyl)-cyclopentane-1-(E-hexa-2-enoyl)-CoA → 3-oxo-2-(cis-2'-pentenyl)-cyclopentane-1-(3R-hydroxyhexanoyl)-CoA | cytosol | - | (g14423.t1) or (g7189.t1) or (g3371.t1) or (g10495.t1) or (g10495.t2) or (g13924.t1) or (g15746.t1) or (g3370.t1) or (g10722.t1) or (g13924.t2) | -
3-hydroxyacyl-CoA dehydrogenase | NAD+ + 3-oxo-2-(cis-2'-pentenyl)-cyclopentane-1-(3R-hydroxyhexanoyl)-CoA → NADH + H+ + 3-oxo-2-(cis-2'-pentenyl)-cyclopentane-1-(3-oxohexanoyl)-CoA | cytosol | - | (g3371.t1) or (g12553.t1) or (g3527.t1) or (g7899.t1) or (g17267.t1) or (g14423.t1) or (g10833.t1) or (g10495.t1) or (g10495.t2) or (g3370.t1) | -
3-oxoacyl CoA thiolase | 3-oxo-2-(cis-2'-pentenyl)-cyclopentane-1-(3-oxohexanoyl)-CoA + CoA → 3-oxo-2-(cis-2'-pentenyl)-cyclopentane-1-butanoyl-CoA + acetyl-CoA | cytosol | - | (g14099.t1) or (g17267.t1) or (g13201.t1) or (g7984.t1) | -
fatty-acyl coenzyme A oxidase | oxygen + 3-oxo-2-(cis-2'-pentenyl)-cyclopentane-1-butanoyl-CoA → hydrogen peroxide + 3-oxo-2-(cis-2'-pentenyl)-cyclopentane-1-(E-buta-2-enoyl)-CoA | cytosol | - | (g5605.t1) or (g7974.t1) or (g7974.t2) or (g18806.t1) or (g18806.t3) or (g18806.t2) | -
enoyl-CoA hydratase | 3-oxo-2-(cis-2'-pentenyl)-cyclopentane-1-(E-buta-2-enoyl)-CoA + H2O → 3-oxo-2-(cis-2'-pentenyl)-cyclopentane-1-(3R-hydroxybutanoyl)-CoA | cytosol | - | (g7189.t1) or (g10495.t1) or (g10495.t2) or (g3371.t1) or (g13924.t1) or (g15746.t1) or (g14423.t1) or (g3370.t1) or (g10722.t1) or (g13924.t2) | -
OPC4-3-hydroxyacyl-CoA dehydrogenase | 3-oxo-2-(cis-2'-pentenyl)-cyclopentane-1-(3R-hydroxybutanoyl)-CoA + NAD+ → H+ + 3-oxo-2-(cis-2'-pentenyl)-cyclopentane-1-(3-oxobutanoyl)-CoA + NADH | cytosol | - | (g3371.t1) or (g12553.t1) or (g3527.t1) or (g7899.t1) or (g17267.t1) or (g14423.t1) or (g10833.t1) or (g10495.t1) or (g10495.t2) or (g3370.t1) | -
3-oxoacyl CoA thiolase | CoA + 3-oxo-2-(cis-2'-pentenyl)-cyclopentane-1-(3-oxobutanoyl)-CoA → (+)-7-epi-jasmonoyl-CoA + acetyl-CoA | cytosol | - | (g14099.t1) or (g17267.t1) or (g13201.t1) or (g7984.t1) | -
acyl-CoA hydrolase | (+)-7-epi-jasmonoyl-CoA + H2O → CoA + (+)-7-epi-jasmonate + H+ | cytosol | - | (g8629.t1) or (g14601.t1) or (g3866.t1) or (g8210.t1) | -
linoleate 13S-lipoxygenase | oxygen + α-linolenate → 13(S)-HPOTE | cytosol | - | (g11424.t1) or (g6085.t1) or (g12029.t1) or (g12029.t2) | -
allene oxide synthase | 13(S)-HPOTE → (9Z,13S,15Z)-12,13-epoxyoctadeca-9,11,15-trienoate + H2O | cytosol | - | g11092.t1 | -

Genes: g16237.t1, g8924.t1, g5605.t1, g7974.t1, g7974.t2, g18806.t1, g18806.t3, g18806.t2, g14423.t1, g7189.t1, g3371.t1, g10495.t1, g10495.t2, g13924.t1, g15746.t1, g3370.t1, g10722.t1, g13924.t2, g12553.t1, g3527.t1, g7899.t1, g17267.t1, g10833.t1, g14099.t1, g13201.t1, g7984.t1, g8629.t1, g14601.t1, g3866.t1, g8210.t1, g11424.t1, g6085.t1, g12029.t1, g12029.t2, g11092.t1